Chorismate biosynthesis in Odoribacter splanchnicus DSM 20712

Class: Metabolic intermediate biosynthesis. Proteins placed by automatic annotation (unreviewed entries).

Sub-pathway: chorismate from D-erythrose 4-phosphate and phosphoenolpyruvate
Step 3 of 7: 3-dehydroquinate dehydratase (EC 4.2.1.10). Genes: aroQ (Odosp_1800, F9Z6U0)
  3-dehydroquinate = 3-dehydroshikimate + H2O [RHEA:21096]
Step 5 of 7: shikimate kinase (EC 2.7.1.71). Genes: aroK (Odosp_1062, F9ZAA2)
  shikimate + ATP = 3-phosphoshikimate + ADP + H(+) [RHEA:13121]
Step 6 of 7: 3-phosphoshikimate 1-carboxyvinyltransferase (EC 2.5.1.19). Genes: aroA (Odosp_2829, F9Z5B2)
  3-phosphoshikimate + phosphoenolpyruvate = 5-O-(1-carboxyvinyl)-3-phosphoshikimate + phosphate [RHEA:21256]
Step 7 of 7: chorismate synthase (EC 4.2.3.5). Genes: aroC (Odosp_0835, F9Z8J6)
  5-O-(1-carboxyvinyl)-3-phosphoshikimate = chorismate + phosphate [RHEA:21020]
